Translation factors in TM7 phylum oral taxon 952 TM7x

Genome GCA_005697395.1 (Other_Bacteria); 10 of 21 orthologous groups present.

- TufA, Translation elongation factor EF-Tu, a GTPase (COG0050): FBF38_01985 (QCT41541.1, 394 aa)
- Pth, Peptidyl-tRNA hydrolase (COG0193; EC 3.1.1.29): FBF38_01270 (QCT41411.1, 186 aa)
  an N-acyl-L-alpha-aminoacyl-tRNA + H2O = an N-acyl-L-amino acid + a tRNA + H(+)
- PrfA, Protein chain release factor RF1 (COG0216): FBF38_00870 (QCT41333.1, 356 aa)
- Efp, Translation elongation factor P (EF-P)/translation initiation factor 5A (eIF-5A) (COG0231): FBF38_00375 (QCT41246.1, 186 aa)
- Tsf, Translation elongation factor EF-Ts (COG0264): FBF38_00895 (QCT41338.1, 198 aa)
- InfC, Translation initiation factor IF-3 (COG0290): FBF38_00555 (QCT41278.1, 176 aa)
- InfA, Translation initiation factor IF-1 (COG0361): FBF38_01820 (QCT41510.1, 81 aa)
- FusA, Translation elongation factor EF-G, a GTPase (COG0480): FBF38_02025 (QCT41549.1, 696 aa)
- InfB, Translation initiation factor IF-2, a GTPase (COG0532): FBF38_00680 (QCT41295.1, 589 aa)
- PrfB, Protein chain release factor PrfB (COG1186): FBF38_01015 (QCT41362.1, 363 aa)
Not found in this genome: SUI1 (COG0023), SUI2 (COG1093), GCD2 (COG1184), eRF1 (COG1503), GCD7 (COG1601), TIF6 (COG1976), EFB1 (COG2092), SelB (COG3276), PrfC (COG4108), TEF1 (COG5256), GCD11 (COG5257)
